Clusters of the STRING functional association network
Organism: Pseudomonas jinjuensis

Mixed, incl. Aminobutyraldehyde dehydrogenase, and Spermidine binding: SDO16521.1 (Putative spermidine/putrescine transport system substrate-binding prot); SDO16556.1 (Putative spermidine/putrescine transport system ATP-binding protein); SDO16587.1 (Putative spermidine/putrescine transport system permease protein); SDO16614.1 (Putative spermidine/putrescine transport system permease protein); SDO16642.1 (Aminobutyraldehyde dehydrogenase)
Mixed, incl. Aminobutyraldehyde dehydrogenase, and Spermidine binding: SDN11839.1 (Aminobutyraldehyde dehydrogenase); SDN11867.1 (Putative spermidine/putrescine transport system permease protein); SDN11893.1 (Putative spermidine/putrescine transport system permease protein); SDN11917.1 (Putative spermidine/putrescine transport system ATP-binding protein); SDN11944.1 (Putative spermidine/putrescine transport system substrate-binding prot)
Ferric binding protein, and Transport-associated OB, type 2: SDN44952.1 (iron(III) transport system permease protein); SDN44986.1 (iron(III) transport system substrate-binding protein); SDN93618.1 (iron(III) transport system ATP-binding protein); SDO26474.1 (iron(III) transport system substrate-binding protein); SDO26511.1 (iron(III) transport system permease protein); SDO26533.1 (iron(III) transport system ATP-binding protein)
Nitronate monooxygenase, and Delta(3,5)-Delta(2,4)-dienoyl-CoA isomerase Ech1-like: SDN66825.1 (Nitronate monooxygenase); SDN66853.1 (Enoyl-CoA hydratase/carnithine racemase); SDN77719.1 (Nitronate monooxygenase); SDO37579.1 (Nitronate monooxygenase); SDO96965.1 (Nitronate monooxygenase)
Mixed, incl. Type I phosphodiesterase / nucleotide pyrophosphatase, and TOBE domain: SDN08200.1 (Putative spermidine/putrescine transport system ATP-binding protein); SDN08242.1 (Putative spermidine/putrescine transport system permease protein); SDN08272.1 (Putative spermidine/putrescine transport system permease protein); SDN08301.1 (Type I phosphodiesterase / nucleotide pyrophosphatase); SDN08341.1 (Putative spermidine/putrescine transport system substrate-binding prot)
Sulfate assimilation, and ABC-type sulfate transporter activity: SDN12372.1 (Phosphoadenosine phosphosulfate reductase); SDN14091.1 (Sulfite reductase (NADPH) hemoprotein beta-component); SDN91025.1 (Sulfate transport system substrate-binding protein); cysC (Adenylylsulfate kinase); cysA (Sulfate transport system ATP-binding protein); SDP15718.1 (Sulfate transport system permease protein); SDP15745.1 (Sulfate transport system permease protein); SDP15774.1 (Sulfate transport system substrate-binding protein); cysD (Sulfate adenylyltransferase subunit 2); cysN (Adenylylsulfate kinase /sulfate adenylyltransferase subunit 1)
ABC-type sulfate transporter activity, and Adenylyl-sulfate kinase: cysA (Sulfate transport system ATP-binding protein); SDP15718.1 (Sulfate transport system permease protein); SDP15745.1 (Sulfate transport system permease protein); SDP15774.1 (Sulfate transport system substrate-binding protein); cysN (Adenylylsulfate kinase /sulfate adenylyltransferase subunit 1)
Prosthetic group metabolic process, and Molybdate ion transport: mobA (Molybdopterin-guanine dinucleotide biosynthesis protein A); SDN32970.1 (Molybdenum cofactor biosynthesis protein B); SDN32997.1 (Molybdopterin molybdotransferase); SDN33682.1 (tRNA A37 threonylcarbamoyladenosine dehydratase); SDN36016.1 (Molybdenum-pterin binding domain-containing protein); SDN43939.1 (Sulfur carrier protein); thiG (Thiazole-phosphate synthase); SDN84190.1 (Molybdate transport system substrate-binding protein); SDN84214.1 (Molybdate transport system permease protein); modC (Molybdate transport system ATP-binding protein); moaA (Cyclic pyranopterin phosphate synthase); moaA-2 (Cyclic pyranopterin phosphate synthase); thiE (Thiamine-phosphate pyrophosphorylase); SDO01984.1 (Hydroxymethylpyrimidine/phosphomethylpyrimidine kinase); SDO18412.1 (Molybdopterin molybdotransferase); SDO18438.1 (Molybdenum cofactor biosynthesis protein B); SDO18526.1 (Molybdopterin synthase subunit MoaE); SDO18554.1 (Molybdopterin synthase sulfur carrier subunit); moaC (Cyclic pyranopterin monophosphate synthase subunit MoaC); SDO34122.1 (Extracellular solute-binding protein); SDO34150.1 (Molybdate transport system regulatory protein); SDO65902.1 (Molybdopterin converting factor, small subunit); SDO65923.1 (Hypothetical protein); SDO65957.1 (Polyhydroxyalkanoate synthase); SDO65984.1 (Protein of unknown function); SDO80913.1 (Glycine oxidase); thiC (Hydroxymethylpyrimidine synthase); SDO98880.1 (8-oxo-dGTP diphosphatase); SDP10145.1 (Adenylyltransferase and sulfurtransferase); SDP26241.1 (Cyclic pyranopterin phosphate synthase)
Prosthetic group metabolic process, and Molybdate ion transport: mobA (Molybdopterin-guanine dinucleotide biosynthesis protein A); SDN32970.1 (Molybdenum cofactor biosynthesis protein B); SDN32997.1 (Molybdopterin molybdotransferase); SDN36016.1 (Molybdenum-pterin binding domain-containing protein); SDN84190.1 (Molybdate transport system substrate-binding protein); SDN84214.1 (Molybdate transport system permease protein); modC (Molybdate transport system ATP-binding protein); moaA (Cyclic pyranopterin phosphate synthase); moaA-2 (Cyclic pyranopterin phosphate synthase); SDO18412.1 (Molybdopterin molybdotransferase); SDO18438.1 (Molybdenum cofactor biosynthesis protein B); SDO18526.1 (Molybdopterin synthase subunit MoaE); SDO18554.1 (Molybdopterin synthase sulfur carrier subunit); moaC (Cyclic pyranopterin monophosphate synthase subunit MoaC); SDO34122.1 (Extracellular solute-binding protein); SDO34150.1 (Molybdate transport system regulatory protein); SDP26241.1 (Cyclic pyranopterin phosphate synthase)
Prosthetic group metabolic process: mobA (Molybdopterin-guanine dinucleotide biosynthesis protein A); SDN32970.1 (Molybdenum cofactor biosynthesis protein B); SDN32997.1 (Molybdopterin molybdotransferase); moaA (Cyclic pyranopterin phosphate synthase); moaA-2 (Cyclic pyranopterin phosphate synthase); SDO18412.1 (Molybdopterin molybdotransferase); SDO18438.1 (Molybdenum cofactor biosynthesis protein B); SDO18526.1 (Molybdopterin synthase subunit MoaE); SDO18554.1 (Molybdopterin synthase sulfur carrier subunit); moaC (Cyclic pyranopterin monophosphate synthase subunit MoaC); SDP26241.1 (Cyclic pyranopterin phosphate synthase)
Prosthetic group metabolic process: moaA (Cyclic pyranopterin phosphate synthase); SDO18412.1 (Molybdopterin molybdotransferase); SDO18438.1 (Molybdenum cofactor biosynthesis protein B); SDO18526.1 (Molybdopterin synthase subunit MoaE); SDO18554.1 (Molybdopterin synthase sulfur carrier subunit); moaC (Cyclic pyranopterin monophosphate synthase subunit MoaC)
Molybdate ion transport: SDN84190.1 (Molybdate transport system substrate-binding protein); SDN84214.1 (Molybdate transport system permease protein); modC (Molybdate transport system ATP-binding protein); SDO34122.1 (Extracellular solute-binding protein); SDO34150.1 (Molybdate transport system regulatory protein)
Thiamine diphosphate metabolic process, and NUDIX domain: SDN43939.1 (Sulfur carrier protein); thiG (Thiazole-phosphate synthase); thiE (Thiamine-phosphate pyrophosphorylase); SDO01984.1 (Hydroxymethylpyrimidine/phosphomethylpyrimidine kinase); thiC (Hydroxymethylpyrimidine synthase); SDO98880.1 (8-oxo-dGTP diphosphatase); SDP10145.1 (Adenylyltransferase and sulfurtransferase)
Mixed, incl. Phosphate ion transport, and ABC-type phosphonate transporter activity: phnN (Ribose 1,5-bisphosphokinase); SDN45730.1 (Exopolyphosphatase / guanosine-5'-triphosphate,3'-diphosphate pyrophos); ppk (Polyphosphate kinase); SDO35135.1 (Hypothetical protein); SDO35158.1 (Hypothetical protein); SDO76558.1 (Phosphonate transport system permease protein); SDO76586.1 (Phosphonate transport system permease protein); phnC (Phosphonate transport system ATP-binding protein); SDO76640.1 (Phosphonate transport system substrate-binding protein); SDO73251.1 (Hypothetical protein); SDO73306.1 (DNA-binding transcriptional regulator, MarR family); SDO73326.1 (Nitrate/nitrite transporter NarK); SDO73346.1 (Hypothetical protein); SDO98011.1 (Hypothetical protein); SDO98039.1 (Low-affinity inorganic phosphate transporter); SDP13192.1 (Phosphate ABC transporter substrate-binding protein, PhoT family); SDP13216.1 (Phosphate transport system permease protein); SDP13247.1 (Phosphate transport system permease protein); pstB (Phosphate ABC transporter ATP-binding protein, PhoT family); SDP13312.1 (Phosphate uptake regulator, PhoU)
Mixed, incl. ABC-type phosphonate transporter activity, and Phosphate ion transport: phnN (Ribose 1,5-bisphosphokinase); SDN45730.1 (Exopolyphosphatase / guanosine-5'-triphosphate,3'-diphosphate pyrophos); ppk (Polyphosphate kinase); SDO35135.1 (Hypothetical protein); SDO35158.1 (Hypothetical protein); SDO76558.1 (Phosphonate transport system permease protein); SDO76586.1 (Phosphonate transport system permease protein); phnC (Phosphonate transport system ATP-binding protein); SDO76640.1 (Phosphonate transport system substrate-binding protein); SDP13192.1 (Phosphate ABC transporter substrate-binding protein, PhoT family); SDP13216.1 (Phosphate transport system permease protein); SDP13247.1 (Phosphate transport system permease protein); pstB (Phosphate ABC transporter ATP-binding protein, PhoT family); SDP13312.1 (Phosphate uptake regulator, PhoU)
Phosphate ion transport: SDP13192.1 (Phosphate ABC transporter substrate-binding protein, PhoT family); SDP13216.1 (Phosphate transport system permease protein); SDP13247.1 (Phosphate transport system permease protein); pstB (Phosphate ABC transporter ATP-binding protein, PhoT family); SDP13312.1 (Phosphate uptake regulator, PhoU)
AMP-binding enzyme, and Alpha/beta hydrolase fold: SDN11042.1 (Long-chain acyl-CoA synthetase); SDN19496.1 (PAP2 superfamily protein); SDN09046.1 (Nitroreductase); SDN30297.1 (1-acyl-sn-glycerol-3-phosphate acyltransferases); SDN26775.1 (crotonobetaine/carnitine-CoA ligase); SDN47876.1 (Long-chain acyl-CoA synthetase); SDN47906.1 (fatty-acyl-CoA synthase); SDN48141.1 (fatty-acyl-CoA synthase); SDN51455.1 (Acetyl esterase/lipase); SDN66358.1 (Acetyl esterase/lipase); SDN68256.1 (fatty-acyl-CoA synthase); SDN69152.1 (Long-chain acyl-CoA synthetase); SDN69258.1 (Long-chain acyl-CoA synthetase); SDN71482.1 (fatty-acyl-CoA synthase); SDN80549.1 (fatty-acyl-CoA synthase); SDN80657.1 (fatty-acyl-CoA synthase); SDN80693.1 (fatty-acyl-CoA synthase); SDN83980.1 (Non-heme chloroperoxidase); SDN84006.1 (Carboxymethylenebutenolidase); SDN91754.1 (Dienelactone hydrolase); SDO05623.1 (Cytochrome P450); SDO16089.1 (fatty-acyl-CoA synthase); SDO18782.1 (Long-chain acyl-CoA synthetase); SDO18816.1 (Long-chain acyl-CoA synthetase); SDO19235.1 (fatty-acyl-CoA synthase); SDO23459.1 (Acetyl CoA:N6-hydroxylysine acetyl transferase); SDO23488.1 (L-ornithine N5-oxygenase); SDO23536.1 (Putative ATP-binding cassette transporter); SDO23619.1 (Acetyl esterase); SDO23643.1 (Non-ribosomal peptide synthase domain TIGR01720/amino acid adenylation); SDO23676.1 (Amino acid adenylation domain-containing protein); SDO23696.1 (Non-ribosomal peptide synthase domain TIGR01720/amino acid adenylation); SDO23729.1 (Amino acid adenylation domain-containing protein); SDO23757.1 (Taurine dioxygenase, alpha-ketoglutarate-dependent); SDO23786.1 (Acyl-CoA synthetase (AMP-forming)/AMP-acid ligase II); SDO23810.1 (Surfactin synthase thioesterase subunit); SDO23839.1 (MbtH protein); SDO45966.1 (Long-chain acyl-CoA synthetase); SDO66798.1 (Long-chain acyl-CoA synthetase); SDO67941.1 (Acyl-CoA synthetase (AMP-forming)/AMP-acid ligase II); SDO77076.1 (Long-chain acyl-CoA synthetase); SDO77105.1 (Long-chain acyl-CoA synthetase); SDO83181.1 (PAP2 superfamily protein); SDO91906.1 (Acyl-CoA synthetase (AMP-forming)/AMP-acid ligase II); SDP03068.1 (fatty-acyl-CoA synthase); SDP17394.1 (1-acyl-sn-glycerol-3-phosphate acyltransferases)
ABC-type phosphonate transporter activity, and Guanylate kinase homologues.: phnN (Ribose 1,5-bisphosphokinase); SDO76558.1 (Phosphonate transport system permease protein); SDO76586.1 (Phosphonate transport system permease protein); phnC (Phosphonate transport system ATP-binding protein); SDO76640.1 (Phosphonate transport system substrate-binding protein)
AMP-binding enzyme, and Alpha/beta hydrolase fold: SDN11042.1 (Long-chain acyl-CoA synthetase); SDN19496.1 (PAP2 superfamily protein); SDN09046.1 (Nitroreductase); SDN30297.1 (1-acyl-sn-glycerol-3-phosphate acyltransferases); SDN26775.1 (crotonobetaine/carnitine-CoA ligase); SDN47876.1 (Long-chain acyl-CoA synthetase); SDN47906.1 (fatty-acyl-CoA synthase); SDN48141.1 (fatty-acyl-CoA synthase); SDN51455.1 (Acetyl esterase/lipase); SDN66358.1 (Acetyl esterase/lipase); SDN68256.1 (fatty-acyl-CoA synthase); SDN69152.1 (Long-chain acyl-CoA synthetase); SDN69258.1 (Long-chain acyl-CoA synthetase); SDN71482.1 (fatty-acyl-CoA synthase); SDN80549.1 (fatty-acyl-CoA synthase); SDN80657.1 (fatty-acyl-CoA synthase); SDN80693.1 (fatty-acyl-CoA synthase); SDO05623.1 (Cytochrome P450); SDO16089.1 (fatty-acyl-CoA synthase); SDO18782.1 (Long-chain acyl-CoA synthetase); SDO18816.1 (Long-chain acyl-CoA synthetase); SDO19235.1 (fatty-acyl-CoA synthase); SDO23619.1 (Acetyl esterase); SDO23643.1 (Non-ribosomal peptide synthase domain TIGR01720/amino acid adenylation); SDO23696.1 (Non-ribosomal peptide synthase domain TIGR01720/amino acid adenylation); SDO23729.1 (Amino acid adenylation domain-containing protein); SDO23786.1 (Acyl-CoA synthetase (AMP-forming)/AMP-acid ligase II); SDO45966.1 (Long-chain acyl-CoA synthetase); SDO66798.1 (Long-chain acyl-CoA synthetase); SDO67941.1 (Acyl-CoA synthetase (AMP-forming)/AMP-acid ligase II); SDO77076.1 (Long-chain acyl-CoA synthetase); SDO77105.1 (Long-chain acyl-CoA synthetase); SDO83181.1 (PAP2 superfamily protein); SDO91906.1 (Acyl-CoA synthetase (AMP-forming)/AMP-acid ligase II); SDP03068.1 (fatty-acyl-CoA synthase); SDP17394.1 (1-acyl-sn-glycerol-3-phosphate acyltransferases)
Mixed, incl. Domain of unknown function DUF1214, and Sulfuric ester hydrolase activity: SDN09556.1 (Arylsulfatase); SDN10599.1 (Uncharacterized conserved protein); SDN11072.1 (Uncharacterized conserved protein); SDN11097.1 (Uncharacterized conserved protein); SDN14511.1 (Tellurite resistance protein TerC); SDN15638.1 (Hypothetical protein); SDN15675.1 (Hypothetical protein); SDN15702.1 (Hypothetical protein); SDN31909.1 (Oxygen tolerance); SDN31941.1 (Ca-activated chloride channel family protein); SDN31975.1 (Ca-activated chloride channel family protein); SDN32009.1 (Protein of unknown function); SDN32040.1 (Protein of unknown function DUF58); SDN32074.1 (MoxR-like ATPase); SDN44328.1 (MoxR-like ATPase); SDN44361.1 (Protein of unknown function DUF58); SDN44396.1 (Protein of unknown function); SDN44429.1 (Ca-activated chloride channel family protein); SDN44464.1 (Ca-activated chloride channel family protein); SDN44501.1 (Oxygen tolerance); SDN44530.1 (Arylsulfatase); SDN44569.1 (Doubled CXXCH domain-containing protein); SDN66392.1 (Arylsulfatase); SDN66448.1 (Uncharacterized conserved protein); SDN66478.1 (Uncharacterized conserved protein); SDN68048.1 (Membrane-bound lytic murein transglycosylase A); SDN79442.1 (Arylsulfatase); SDN81672.1 (Choline-sulfatase); SDN84028.1 (Dimethylhistidine N-methyltransferase); SDN84049.1 (Ergothioneine biosynthesis protein EgtB); SDN84076.1 (Uncharacterized conserved protein); SDN84103.1 (DNA-binding transcriptional regulator, ArsR family); SDN84126.1 (Hypothetical protein); SDN84146.1 (Hypothetical protein); SDN84170.1 (Glyoxylase, beta-lactamase superfamily II); SDN95941.1 (Alkyl sulfatase BDS1, metallo-beta-lactamase superfamily); SDN88902.1 (Uncharacterized conserved protein); SDN88932.1 (Hypothetical protein); SDN88969.1 (Uncharacterized conserved protein); SDN89039.1 (Long-chain fatty acid transport protein); SDO14758.1 (Arylsulfatase); SDO40711.1 (Ca-activated chloride channel family protein); SDO40743.1 (Oxygen tolerance); SDO40767.1 (Haloacid dehalogenase-like hydrolase); SDO40803.1 (Arylsulfatase); SDO40835.1 (Spermidine synthase); SDO45998.1 (Arylsulfatase); SDO46035.1 (Arylsulfatase); SDO46066.1 (Uncharacterized conserved protein); SDO40542.1 (Long-chain fatty acid transport protein); SDO40592.1 (MoxR-like ATPase); SDO40628.1 (Protein of unknown function DUF58); SDO40664.1 (LPXTG-motif cell wall anchor domain-containing protein/PEP-CTERM prote); SDO40688.1 (Ca-activated chloride channel family protein); SDO73399.1 (Long-chain fatty acid transport protein); SDO73759.1 (Glutamine amidotransferase); SDO91571.1 (Uncharacterized conserved protein); SDO93786.1 (KAP family P-loop domain-containing protein)
Mixed, incl. Domain of unknown function DUF1214, and Sulfuric ester hydrolase activity: SDN10599.1 (Uncharacterized conserved protein); SDN11072.1 (Uncharacterized conserved protein); SDN11097.1 (Uncharacterized conserved protein); SDN14511.1 (Tellurite resistance protein TerC); SDN15638.1 (Hypothetical protein); SDN15675.1 (Hypothetical protein); SDN15702.1 (Hypothetical protein); SDN31909.1 (Oxygen tolerance); SDN31941.1 (Ca-activated chloride channel family protein); SDN31975.1 (Ca-activated chloride channel family protein); SDN32009.1 (Protein of unknown function); SDN32040.1 (Protein of unknown function DUF58); SDN32074.1 (MoxR-like ATPase); SDN44328.1 (MoxR-like ATPase); SDN44361.1 (Protein of unknown function DUF58); SDN44396.1 (Protein of unknown function); SDN44429.1 (Ca-activated chloride channel family protein); SDN44464.1 (Ca-activated chloride channel family protein); SDN44501.1 (Oxygen tolerance); SDN44530.1 (Arylsulfatase); SDN44569.1 (Doubled CXXCH domain-containing protein); SDN66392.1 (Arylsulfatase); SDN66448.1 (Uncharacterized conserved protein); SDN66478.1 (Uncharacterized conserved protein); SDN68048.1 (Membrane-bound lytic murein transglycosylase A); SDN79442.1 (Arylsulfatase); SDN95941.1 (Alkyl sulfatase BDS1, metallo-beta-lactamase superfamily); SDN88902.1 (Uncharacterized conserved protein); SDN88932.1 (Hypothetical protein); SDN88969.1 (Uncharacterized conserved protein); SDN89039.1 (Long-chain fatty acid transport protein); SDO14758.1 (Arylsulfatase); SDO40711.1 (Ca-activated chloride channel family protein); SDO40743.1 (Oxygen tolerance); SDO40767.1 (Haloacid dehalogenase-like hydrolase); SDO40803.1 (Arylsulfatase); SDO40835.1 (Spermidine synthase); SDO45998.1 (Arylsulfatase); SDO46035.1 (Arylsulfatase); SDO46066.1 (Uncharacterized conserved protein); SDO40542.1 (Long-chain fatty acid transport protein); SDO40592.1 (MoxR-like ATPase); SDO40628.1 (Protein of unknown function DUF58); SDO40664.1 (LPXTG-motif cell wall anchor domain-containing protein/PEP-CTERM prote); SDO40688.1 (Ca-activated chloride channel family protein); SDO73399.1 (Long-chain fatty acid transport protein); SDO91571.1 (Uncharacterized conserved protein)
Mixed, incl. Domain of unknown function DUF1214, and Sulfuric ester hydrolase activity: SDN10599.1 (Uncharacterized conserved protein); SDN11072.1 (Uncharacterized conserved protein); SDN11097.1 (Uncharacterized conserved protein); SDN31909.1 (Oxygen tolerance); SDN31941.1 (Ca-activated chloride channel family protein); SDN31975.1 (Ca-activated chloride channel family protein); SDN32009.1 (Protein of unknown function); SDN32040.1 (Protein of unknown function DUF58); SDN32074.1 (MoxR-like ATPase); SDN44328.1 (MoxR-like ATPase); SDN44361.1 (Protein of unknown function DUF58); SDN44396.1 (Protein of unknown function); SDN44429.1 (Ca-activated chloride channel family protein); SDN44464.1 (Ca-activated chloride channel family protein); SDN44501.1 (Oxygen tolerance); SDN44530.1 (Arylsulfatase); SDN44569.1 (Doubled CXXCH domain-containing protein); SDN66392.1 (Arylsulfatase); SDN66448.1 (Uncharacterized conserved protein); SDN66478.1 (Uncharacterized conserved protein); SDN79442.1 (Arylsulfatase); SDN95941.1 (Alkyl sulfatase BDS1, metallo-beta-lactamase superfamily); SDN88902.1 (Uncharacterized conserved protein); SDO14758.1 (Arylsulfatase); SDO40711.1 (Ca-activated chloride channel family protein); SDO40743.1 (Oxygen tolerance); SDO40767.1 (Haloacid dehalogenase-like hydrolase); SDO40803.1 (Arylsulfatase); SDO40835.1 (Spermidine synthase); SDO45998.1 (Arylsulfatase); SDO46035.1 (Arylsulfatase); SDO46066.1 (Uncharacterized conserved protein); SDO40592.1 (MoxR-like ATPase); SDO40628.1 (Protein of unknown function DUF58); SDO40664.1 (LPXTG-motif cell wall anchor domain-containing protein/PEP-CTERM prote); SDO40688.1 (Ca-activated chloride channel family protein); SDO91571.1 (Uncharacterized conserved protein)
Mixed, incl. Von Willebrand factor, type A, and BatD DUF11 like domain: SDN31909.1 (Oxygen tolerance); SDN31941.1 (Ca-activated chloride channel family protein); SDN31975.1 (Ca-activated chloride channel family protein); SDN32009.1 (Protein of unknown function); SDN32040.1 (Protein of unknown function DUF58); SDN32074.1 (MoxR-like ATPase); SDN44328.1 (MoxR-like ATPase); SDN44361.1 (Protein of unknown function DUF58); SDN44396.1 (Protein of unknown function); SDN44429.1 (Ca-activated chloride channel family protein); SDN44464.1 (Ca-activated chloride channel family protein); SDN44501.1 (Oxygen tolerance); SDO40711.1 (Ca-activated chloride channel family protein); SDO40743.1 (Oxygen tolerance); SDO40767.1 (Haloacid dehalogenase-like hydrolase); SDO40803.1 (Arylsulfatase); SDO40835.1 (Spermidine synthase); SDO40592.1 (MoxR-like ATPase); SDO40628.1 (Protein of unknown function DUF58); SDO40664.1 (LPXTG-motif cell wall anchor domain-containing protein/PEP-CTERM prote); SDO40688.1 (Ca-activated chloride channel family protein)
Mixed, incl. Von Willebrand factor, type A, and BatD DUF11 like domain: SDN31909.1 (Oxygen tolerance); SDN31941.1 (Ca-activated chloride channel family protein); SDN31975.1 (Ca-activated chloride channel family protein); SDN32009.1 (Protein of unknown function); SDN32040.1 (Protein of unknown function DUF58); SDN32074.1 (MoxR-like ATPase); SDN44328.1 (MoxR-like ATPase); SDN44361.1 (Protein of unknown function DUF58); SDN44396.1 (Protein of unknown function); SDN44429.1 (Ca-activated chloride channel family protein); SDN44464.1 (Ca-activated chloride channel family protein); SDN44501.1 (Oxygen tolerance)
Mixed, incl. Von Willebrand factor, type A, and BatD DUF11 like domain: SDN44328.1 (MoxR-like ATPase); SDN44361.1 (Protein of unknown function DUF58); SDN44396.1 (Protein of unknown function); SDN44429.1 (Ca-activated chloride channel family protein); SDN44464.1 (Ca-activated chloride channel family protein); SDN44501.1 (Oxygen tolerance)
Mixed, incl. Tetratricopeptide repeat, and Aerotolerance-related protein BatD: SDN31909.1 (Oxygen tolerance); SDN31941.1 (Ca-activated chloride channel family protein); SDN31975.1 (Ca-activated chloride channel family protein); SDN32009.1 (Protein of unknown function); SDN32040.1 (Protein of unknown function DUF58)
AMP-binding enzyme C-terminal domain, and Alpha/beta hydrolase fold: SDN19496.1 (PAP2 superfamily protein); SDN30297.1 (1-acyl-sn-glycerol-3-phosphate acyltransferases); SDN26775.1 (crotonobetaine/carnitine-CoA ligase); SDN47876.1 (Long-chain acyl-CoA synthetase); SDN47906.1 (fatty-acyl-CoA synthase); SDN48141.1 (fatty-acyl-CoA synthase); SDN51455.1 (Acetyl esterase/lipase); SDN66358.1 (Acetyl esterase/lipase); SDN68256.1 (fatty-acyl-CoA synthase); SDN69152.1 (Long-chain acyl-CoA synthetase); SDN69258.1 (Long-chain acyl-CoA synthetase); SDN71482.1 (fatty-acyl-CoA synthase); SDN80549.1 (fatty-acyl-CoA synthase); SDO05623.1 (Cytochrome P450); SDO16089.1 (fatty-acyl-CoA synthase); SDO18782.1 (Long-chain acyl-CoA synthetase); SDO18816.1 (Long-chain acyl-CoA synthetase); SDO23619.1 (Acetyl esterase); SDO23643.1 (Non-ribosomal peptide synthase domain TIGR01720/amino acid adenylation); SDO23696.1 (Non-ribosomal peptide synthase domain TIGR01720/amino acid adenylation); SDO23729.1 (Amino acid adenylation domain-containing protein); SDO23786.1 (Acyl-CoA synthetase (AMP-forming)/AMP-acid ligase II); SDO45966.1 (Long-chain acyl-CoA synthetase); SDO66798.1 (Long-chain acyl-CoA synthetase); SDO67941.1 (Acyl-CoA synthetase (AMP-forming)/AMP-acid ligase II); SDO77076.1 (Long-chain acyl-CoA synthetase); SDO77105.1 (Long-chain acyl-CoA synthetase); SDO83181.1 (PAP2 superfamily protein); SDO91906.1 (Acyl-CoA synthetase (AMP-forming)/AMP-acid ligase II); SDP03068.1 (fatty-acyl-CoA synthase); SDP17394.1 (1-acyl-sn-glycerol-3-phosphate acyltransferases)
